Biotin metabolism - Bartonella sp. 1-1C
KEGG pathway baro00780
Organism: Bartonella sp. 1-1C (Prokaryotes > Bacteria > Alphaproteobacteria > Bartonella)
Genes are placed on KEGG's reference pathway by orthology. The organism may not use every step.
Class: Metabolism > Metabolism of cofactors and vitamins

Biotin (vitamin H or vitamin B7) is the essential cofactor of biotin-dependent carboxylases, such as pyruvate carboxylase and acetyl-CoA carboxylase. Mammals cannot synthesize biotin, while in bacteria, fungi, and plants it is synthesized from pimelate thioester through different pathways. In E. coli and many organisms, pimelate thioester is derived from malonyl-ACP. The pathway starts with the methylation to malonyl-ACP methyl ester, followed by the fatty acid chain elongation cycle to form pimeloyl-ACP methyl ester, which is then demethylated to form pimeloyl-ACP. Pimeloyl-ACP is converted to biotin through the final four steps in the biotin bicyclic ring assembly, which are conserved among biotin-producing organisms. In B. subtilis, biotin is derived from pimeloyl-ACP formed by oxidative cleavage of long-chain acyl-ACPs. Some bacteria synthesize biotin from pimeloyl-CoA derived from pimelate. Biotin is covalently attached to biotin-dependent carboxylase by biotin protein ligase, also known as holocarboxylase synthase in mammals, to form an active holocarboxylase. After degradation of the biotinylated carboxylase into biocytin, it is further degraded by biotinidase to release free biotin, which is recycled in holocarboxylase synthesis. Biotin is catabolized by beta-oxidation of the valeric acid side chain or oxidation of sulfur in the heterocyclic ring.

Pimeloyl-ACP biosynthesis, BioC-BioH pathway, malonyl-ACP => pimeloyl-ACP (module M00572, partly present):
1) Malonyl-[acyl-carrier protein] => Malonyl-[acp] methyl ester. Reaction R09543. No gene is listed for this step.
2) Malonyl-[acp] methyl ester => 3-Ketoglutaryl-[acp] methyl ester. Malonyl-[acp] methyl ester + Malonyl-[acyl-carrier protein] <=> 3-Ketoglutaryl-[acp] methyl ester + CO2 + Acyl-carrier protein (R10115, EC 2.3.1.179, 2.3.1.41). Catalysed by 3-oxoacyl-[acyl-carrier-protein] synthase I: B11Cv2_000100; 3-oxoacyl-[acyl-carrier-protein] synthase II: B11Cv2_005170, B11Cv2_005180, B11Cv2_007900.
3) 3-Ketoglutaryl-[acp] methyl ester => 3-Hydroxyglutaryl-[acp] methyl ester. 3-Ketoglutaryl-[acp] methyl ester + NADPH + H+ <=> 3-Hydroxyglutaryl-[acp] methyl ester + NADP+ (R10116, EC 1.1.1.100). Catalysed by 3-oxoacyl-[acyl-carrier protein] reductase: B11Cv2_007920.
4) 3-Hydroxyglutaryl-[acp] methyl ester => Enoylglutaryl-[acp] methyl ester. 3-Hydroxyglutaryl-[acp] methyl ester <=> Enoylglutaryl-[acp] methyl ester + H2O (R10117, EC 4.2.1.59). Catalysed by 3-hydroxyacyl-[acyl-carrier-protein] dehydratase: B11Cv2_004810.
5) Enoylglutaryl-[acp] methyl ester => Glutaryl-[acp] methyl ester. Enoylglutaryl-[acp] methyl ester + NADPH + H+ <=> Glutaryl-[acp] methyl ester + NADP+ (R10118, EC 1.3.1.10). Catalysed by enoyl-[acyl-carrier protein] reductase I: B11Cv2_000090, B11Cv2_009030.
6) Glutaryl-[acp] methyl ester => 3-Ketopimeloyl-[acp] methyl ester. Glutaryl-[acp] methyl ester + Malonyl-[acyl-carrier protein] <=> 3-Ketopimeloyl-[acp] methyl ester + CO2 + Acyl-carrier protein (R10119, EC 2.3.1.179, 2.3.1.41). Catalysed by 3-oxoacyl-[acyl-carrier-protein] synthase I: B11Cv2_000100; 3-oxoacyl-[acyl-carrier-protein] synthase II: B11Cv2_005170, B11Cv2_005180, B11Cv2_007900.
7) 3-Ketopimeloyl-[acp] methyl ester => 3-Hydroxypimeloyl-[acp] methyl ester. 3-Ketopimeloyl-[acp] methyl ester + NADPH + H+ <=> 3-Hydroxypimeloyl-[acp] methyl ester + NADP+ (R10120, EC 1.1.1.100). Catalysed by 3-oxoacyl-[acyl-carrier protein] reductase: B11Cv2_007920.
8) 3-Hydroxypimeloyl-[acp] methyl ester => Enoylpimeloyl-[acp] methyl ester. 3-Hydroxypimeloyl-[acp] methyl ester <=> Enoylpimeloyl-[acp] methyl ester + H2O (R10121, EC 4.2.1.59). Catalysed by 3-hydroxyacyl-[acyl-carrier-protein] dehydratase: B11Cv2_004810.
9) Enoylpimeloyl-[acp] methyl ester => Pimeloyl-[acyl-carrier protein] methyl ester. Enoylpimeloyl-[acp] methyl ester + NADPH + H+ <=> Pimeloyl-[acyl-carrier protein] methyl ester + NADP+ (R10122, EC 1.3.1.10). Catalysed by enoyl-[acyl-carrier protein] reductase I: B11Cv2_000090, B11Cv2_009030.
10) Pimeloyl-[acyl-carrier protein] methyl ester => Pimeloyl-[acyl-carrier protein]. Reaction R09725. No gene is listed for this step.

Further reactions:
Biotin => Biotinyl-5'-AMP. ATP + Biotin <=> Diphosphate + Biotinyl-5'-AMP (R01074, EC 6.3.4.15). Catalysed by BirA family transcriptional regulator, biotin operon repressor / biotin---[acetyl-CoA-carboxylase] ligase: B11Cv2_006010.
Biotinyl-5'-AMP => Holo-[carboxylase]. Biotinyl-5'-AMP + Apo-[carboxylase] <=> AMP + Holo-[carboxylase] (R05145, EC 6.3.4.15). Catalysed by BirA family transcriptional regulator, biotin operon repressor / biotin---[acetyl-CoA-carboxylase] ligase: B11Cv2_006010.
